EMBL GEMs Demequina aestuarii NBRC 106260: Galactose metabolism
Organism: Demequina aestuarii NBRC 106260
5 reactions and 2 genes.
The model file names no subsystems; reactions are grouped by the subsystem or pathway that their identifiers have in BiGG, VMH, KEGG or MetaCyc, so a group may be only a fragment of its pathway.

1. 6-phospho-beta-galactosidase
   H2O + Lactose-6-phosphate => D-Glucose + D-Galactose 6-phosphate  (cytosol)
   Genes: WP_062132183.1

2. Galactose-6-phosphate isomerase
   D-Galactose 6-phosphate <=> D-Tagatose 6-phosphate  (cytosol)

3. Raffinose galactohydrolase, EC 3.2.1.22
   H2O + Raffinose => D-Galactose + Sucrose  (cytosol)
   Genes: WP_084631940.1

4. Beta-glucuronidase (tryptophanyl)
   H2O + Tryptophanyl-beta-D-glucuronide => D-Glucuronate + H+ + L-Tryptophan  (cytosol)

5. Glucuronosyltransferase (tryptophanyl)
   L-Tryptophan + UDP-D-glucuronate <=> UDP + Tryptophanyl-beta-D-glucuronide  (cytosol)